Organism: Alloyangia pacifica. Proteins placed by automatic annotation (unreviewed entries).

Sub-pathway: 2-oxobutanoate from L-threonine
Step 1 of 1: threonine ammonia-lyase (EC 4.3.1.19). Genes: ilvA (SAMN04488050_10778, A0A1I6U1U0)
  L-threonine = 2-oxobutanoate + NH4(+) [RHEA:22108]

Sub-pathway: 2-oxobutanoate from pyruvate
Step 1 of 3: (R)-citramalate synthase (EC 2.3.3.21). Genes: SAMN04488050_101124 (A0A1I6NVW0)
  pyruvate + acetyl-CoA + H2O = (3R)-citramalate + CoA + H(+) [RHEA:19045]

Sub-pathway: L-isoleucine from 2-oxobutanoate
Step 1 of 4: acetolactate synthase (EC 2.2.1.6). Genes: SAMN04488050_101752 (A0A1I6PT86), SAMN04488050_101751 (A0A1I6PTA7)
  2 pyruvate + H(+) = (2S)-2-acetolactate + CO2 [RHEA:25249]
Step 2 of 4: ketol-acid reductoisomerase (NADP(+)) (EC 1.1.1.86); ketol-acid reductoisomerase [NAD(P)(+)] (EC 1.1.1.383). Genes: ilvC (SAMN04488050_113126, A0A1I6VX74)
  (2R)-2,3-dihydroxy-3-methylbutanoate + NADP(+) = (2S)-2-acetolactate + NADPH + H(+) [RHEA:22068]
  (2R,3R)-2,3-dihydroxy-3-methylpentanoate + NADP(+) = (S)-2-ethyl-2-hydroxy-3-oxobutanoate + NADPH + H(+) [RHEA:13493]
Step 3 of 4: dihydroxy-acid dehydratase (EC 4.2.1.9). Genes: ilvD (SAMN04488050_102216, A0A1I6QPL4)
  (2R)-2,3-dihydroxy-3-methylbutanoate = 3-methyl-2-oxobutanoate + H2O [RHEA:24809]
  (2R,3R)-2,3-dihydroxy-3-methylpentanoate = (S)-3-methyl-2-oxopentanoate + H2O [RHEA:27694]
Step 4 of 4: branched-chain-amino-acid transaminase (EC 2.6.1.42). Genes: ilvE (SAMN04488050_106286, A0A1I6TR24)
  L-leucine + 2-oxoglutarate = 4-methyl-2-oxopentanoate + L-glutamate [RHEA:18321]
  L-valine + 2-oxoglutarate = 3-methyl-2-oxobutanoate + L-glutamate [RHEA:24813]
  L-isoleucine + 2-oxoglutarate = (S)-3-methyl-2-oxopentanoate + L-glutamate [RHEA:24801]

Pathway: L-isoleucine biosynthesis (amino-acid biosynthesis) in Alloyangia pacifica.
